Protein translocation > nucleus > nucleocytoplasmic transport > nuclear pore complex (NPC) > nuclear basket > nucleoporin (NUP1/NUP136)
Olea europaea, MapMan bin assignment (PLAZA 5.0)

Identifier: 23.5.1.1.5.3
Parent bin: Protein translocation > nucleus > nucleocytoplasmic transport > nuclear pore complex (NPC) > nuclear basket

Genes assigned to this bin (3):
- Oeu015285.1
- Oeu025606.1
- Oeu040012.1
